DNA replication in Microbacterium endophyticum

Class: Genetic information processing. Proteins placed by automatic annotation (unreviewed entries).

Member: ribonucleoside-diphosphate reductase (EC 1.17.4.1). Genes: FHX49_000470 (A0A7W4V1R0), FHX49_000469 (A0A7W4V2F7)
  a 2'-deoxyribonucleoside 5'-diphosphate + [thioredoxin]-disulfide + H2O = a ribonucleoside 5'-diphosphate + [thioredoxin]-dithiol [RHEA:23252]
